NAD(+) biosynthesis in Halostreptopolyspora alba

Class: Cofactor biosynthesis. Proteins placed by automatic annotation (unreviewed entries).

Sub-pathway: iminoaspartate from L-aspartate (oxidase route)
Step 1 of 1: L-aspartate oxidase (EC 1.4.3.16); nicotinate-nucleotide diphosphorylase (carboxylating) (EC 2.4.2.19). Genes: EFW17_20535 (A0A3N0E2B2)
  L-aspartate + O2 = iminosuccinate + H2O2 [RHEA:25876]
  nicotinate beta-D-ribonucleotide + CO2 + diphosphate = quinolinate + 5-phospho-alpha-D-ribose 1-diphosphate + 2 H(+) [RHEA:12733]

Sub-pathway: nicotinate D-ribonucleotide from nicotinate
Step 1 of 1: nicotinate phosphoribosyltransferase (EC 6.3.4.21). Genes: EFW17_11415 (A0A3N0E9K8)
  5-phospho-alpha-D-ribose 1-diphosphate + nicotinate + ATP + H2O = nicotinate beta-D-ribonucleotide + ADP + phosphate + diphosphate [RHEA:36163]

Sub-pathway: deamido-NAD(+) from nicotinate D-ribonucleotide
Step 1 of 1: nicotinate-nucleotide adenylyltransferase (EC 2.7.7.18). Genes: nadD (EFW17_00555, A0A3N0EHJ1)
  nicotinate beta-D-ribonucleotide + ATP + H(+) = deamido-NAD(+) + diphosphate [RHEA:22860]

Sub-pathway: NAD(+) from deamido-NAD(+) (L-Gln route)
Step 1 of 1: NAD(+) synthase (glutamine-hydrolyzing) (EC 6.3.5.1). Genes: nadE (EFW17_21460, A0A3N0E1T3)
  deamido-NAD(+) + L-glutamine + ATP + H2O = L-glutamate + AMP + diphosphate + NAD(+) + H(+) [RHEA:24384]

Sub-pathway: quinolinate from L-kynurenine
Step 2 of 3: kynureninase (EC 3.7.1.3). Genes: kynU (EFW17_15230, A0A3N0E713)
  L-kynurenine + H2O = anthranilate + L-alanine + H(+) [RHEA:16813]
  3-hydroxy-L-kynurenine + H2O = 3-hydroxyanthranilate + L-alanine + H(+) [RHEA:25143]

Sub-pathway: quinolinate from iminoaspartate
Step 1 of 1: quinolinate synthase (EC 2.5.1.72). Genes: nadA (EFW17_11325, A0A3N0EAI6)
  iminosuccinate + dihydroxyacetone phosphate = quinolinate + phosphate + 2 H2O + H(+) [RHEA:25888]
